Organism: Citrifermentans bremense R4, genome GCF_014218275.1 (Thermodesulfobacteriota); 1 of 17 orthologous groups of one pathway present.

- Ycf37, Photosystem I assembly protein Ycf37, contains TPR repeats (COG5714): GEOBRER4_RS14390 (WP_185242893.1, 905 aa)
Not found in this genome: PsaA (COG5701), PsaB (COG5702), PsaC (COG5703), PsaD (COG5704), PsaE (COG5705), PsaF (COG5706), PsaI (COG5707), PsaJ (COG5708), PsaK (COG5709), PsaL (COG5710), PsaM (COG5711), Ycf4 (COG5712), Ycf3 (COG5713), Ycf33 (COG5715), LHCA5 (COG5743), PsaX (COG5745)

Pathway or system: Photosystem I.
